Organism: Arabidopsis thaliana
Source: PlantRegMap
Method: promoter motif matches that lie in conserved elements or pass the FunTFBS conservation filter

Targets with a functional binding site (FunTFBS) (6):
AT5G18130, AT1G18390, AT1G52440, AT1G29880, RWA4, AT5G53770

Targets with a motif in a conserved element (20):
AT1G14160 AT1G51110 AT1G59740 AT1G75590 AT2G31035 AT3G02890 AT3G20820 AT4G30470 AT4G39900 AT5G04460 AT5G05910 AT5G55580 AT5G58930 MYB21 MYB96 MYB98 ORP1B rbcL RKD2 ZFP4

Regulon: HB23 targets
Transcription factor gene: AT5G39760
Family: ZF-HD
Product: homeobox protein 23
